One subsystem of Path2Models BMID000000141591, a genome-scale metabolic model of Rickettsia montanensis (strain OSU 85-930): 4 reactions and 3 genes.
The model assigns no subsystems; reactions are grouped by the KEGG pathway of their KEGG reaction, so a group may be only a fragment of its pathway. Arrows are two-way because the pipeline did not curate directions.

reaction | equation | compartment | EC | gene rule | PMID
Isocitrate:NADP+ oxidoreductase (decarboxylating) | CO(2) + 2-oxoglutarate + NADPH <=> NADP(+) + isocitrate(3-) | intracellular | 1.1.1.42 | MCI_05965 | -
RX:glutathione R-transferase | hexyl group + R-S-Glutathione <=> glutathione + RX | intracellular | 2.5.1.18 | MCI_00495 | -
L-cysteinylglycine dipeptidase | H2O + L-cysteinylglycine <=> glycine + L-cysteine zwitterion | intracellular | 3.4.11.1, 3.4.11.2, 3.4.11.23, 3.4.13.-, 3.4.13.18, 3.4.13.3 | MCI_05125 | -
R04951 | H2O + R-S-Cysteinylglycine <=> S-alkyl-L-cysteine + glycine | intracellular | 3.4.11.1, 3.4.11.2, 3.4.11.23, 3.4.13.- | MCI_05125 | -

Subsystem: Glutathione metabolism